# Protein homeostasis > ubiquitin-proteasome system > ubiquitin-fold protein deconjugation > ubiquitin deconjugation > UBP deubiquitinase activities > deubiquitinase (UBP1-2)

Organism: Capsicum annuum
Source: MapMan bin assignment (PLAZA 5.0)

Genes assigned to this bin (2):
- CAN.G1635.11
- CAN.G765.21

Identifier: 19.2.3.1.1.1
Parent bin: Protein homeostasis > ubiquitin-proteasome system > ubiquitin-fold protein deconjugation > ubiquitin deconjugation > UBP deubiquitinase activities
